# Fructose and mannose metabolism - Pseudomonas fitomaticsae
KEGG pathway pfit00051
Organism: Pseudomonas fitomaticsae (Prokaryotes > Bacteria > other Gammaproteobacteria > Pseudomonas)
Genes are placed on KEGG's reference pathway by orthology. The organism may not use every step.
Class: Metabolism > Carbohydrate metabolism

[GDP-Man biosynthesis, Fru-6P => GDP-Man (module M01000, complete in this genome)]
1. D-Fructose 6-phosphate <=> D-Mannose 6-phosphate. D-Mannose 6-phosphate <=> D-Fructose 6-phosphate (R00772, EC 5.3.1.8). Catalysed by mannose-1-phosphate guanylyltransferase / mannose-6-phosphate isomerase: KJY40_00820, KJY40_05880.
2. D-Mannose 6-phosphate <=> D-Mannose 1-phosphate (R01818, EC 5.4.2.8). Catalysed by phosphomannomutase / phosphoglucomutase: KJY40_00120.
3. D-Mannose 1-phosphate => GDP-mannose. GTP + D-Mannose 1-phosphate <=> Diphosphate + GDP-mannose (R00885, EC 2.7.7.13). Catalysed by mannose-1-phosphate guanylyltransferase / mannose-6-phosphate isomerase: KJY40_00820, KJY40_05880.

[GDP-D-Rha biosynthesis, GDP-Man => GDP-D-Rha (module M01018, complete in this genome)]
1. GDP-mannose => GDP-4-dehydro-6-deoxy-D-mannose. GDP-mannose <=> GDP-4-dehydro-6-deoxy-D-mannose + H2O (R00888, EC 4.2.1.47). Catalysed by GDPmannose 4,6-dehydratase: gmd (KJY40_00815).
2. GDP-4-dehydro-6-deoxy-D-mannose <=> GDP-6-deoxy-D-mannose. GDP-6-deoxy-D-mannose + NAD+ <=> GDP-4-dehydro-6-deoxy-D-mannose + NADH + H+ (R03397, EC 1.1.1.281). Catalysed by GDP-4-dehydro-6-deoxy-D-mannose reductase: KJY40_00810. Alternatively: GDP-6-deoxy-D-mannose + NADP+ <=> GDP-4-dehydro-6-deoxy-D-mannose + NADPH + H+ (R03399, EC 1.1.1.281). Catalysed by GDP-4-dehydro-6-deoxy-D-mannose reductase: KJY40_00810.

[Further reactions]
D-Fructose => D-Fructose 6-phosphate. ATP + D-Fructose <=> ADP + D-Fructose 6-phosphate (R00760, EC 2.7.1.4). Catalysed by fructokinase: KJY40_14925.
D-Fructose 1,6-bisphosphate => D-Fructose 6-phosphate. D-Fructose 1,6-bisphosphate + H2O <=> D-Fructose 6-phosphate + Orthophosphate (R00762, EC 3.1.3.11). Catalysed by fructose-1,6-bisphosphatase I: KJY40_02730.
D-Fructose 1,6-bisphosphate <=> D-Glyceraldehyde 3-phosphate. D-Fructose 1,6-bisphosphate <=> Glycerone phosphate + D-Glyceraldehyde 3-phosphate (R01068, EC 4.1.2.13). Catalysed by fructose-bisphosphate aldolase, class II: fba (KJY40_28250).
D-Glyceraldehyde 3-phosphate <=> Glycerone phosphate (R01015, EC 5.3.1.1). Catalysed by triosephosphate isomerase (TIM): tpiA (KJY40_04995), tpiA (KJY40_22135).
D-Fructose 1-phosphate <=> Glycerone phosphate + D-Glyceraldehyde (R02568, EC 4.1.2.13). Catalysed by fructose-bisphosphate aldolase, class II: fba.
D-Fructose 1-phosphate => D-Fructose 1,6-bisphosphate. ATP + D-Fructose 1-phosphate <=> ADP + D-Fructose 1,6-bisphosphate (R13203, EC 2.7.1.56). Catalysed by 1-phosphofructokinase: pfkB (KJY40_05110).
D-Fructose => D-Fructose 1-phosphate. Protein N(pi)-phospho-L-histidine + D-Fructose <=> Protein histidine + D-Fructose 1-phosphate (R03232, EC 2.7.1.202). Catalysed by fructose PTS system EIIBC or EIIC component: KJY40_05115.
GDP-mannose => GDP-D-mannuronate. GDP-mannose + H2O + 2 NAD+ <=> GDP-D-mannuronate + 2 NADH + 2 H+ (R00880, EC 1.1.1.132). Catalysed by GDP-mannose 6-dehydrogenase: KJY40_05935.
GDP-D-mannuronate => (beta-D-Mannuronate)n. GDP-D-mannuronate + (beta-D-Mannuronate)n <=> (beta-D-Mannuronate)n + GDP (R08692, EC 2.4.1.33). Catalysed by mannuronan synthase: alg8 (KJY40_05930); mannuronan synthase: KJY40_05925.
(beta-D-Mannuronate)n <=> (Alginate)n (R08693, EC 5.1.3.37). Catalysed by mannuronan 5-epimerase: algG (KJY40_05910).
(Alginate)n <=> Oligouronide with 4-deoxy-alpha-L-erythro-hex-4-enopyranuronosyl group (R03706, EC 4.2.2.3). Catalysed by poly(beta-D-mannuronate) lyase: KJY40_05900.
alpha-D-Glucose <=> D-Fructose (R00878, EC 5.3.1.5). Catalysed by xylose isomerase: xylA (KJY40_13300).
L-Fuculose 1-phosphate => (S)-Lactaldehyde + Glycerone phosphate. L-Fuculose 1-phosphate <=> Glycerone phosphate + (S)-Lactaldehyde (R02262, EC 4.1.2.17). Catalysed by L-fuculose-phosphate aldolase: KJY40_07695.
L-Fucose => L-Fucono-1,5-lactone. L-Fucose + NAD+ <=> L-Fucono-1,5-lactone + NADH + H+ (R08926, EC 1.1.1.122). Catalysed by D-threo-aldose 1-dehydrogenase: KJY40_18195.
Mannitol <=> D-Fructose. Mannitol + NAD+ <=> D-Fructose + NADH + H+ (R00868, EC 1.1.1.67). Catalysed by mannitol 2-dehydrogenase: KJY40_14935.
D-Mannitol 1-phosphate <=> Mannitol. D-Mannitol 1-phosphate + H2O <=> Mannitol + Orthophosphate (R02167, EC 3.1.3.22). Catalysed by mannitol-1-/sugar-/sorbitol-6-phosphatase: KJY40_18225.

[Modules complete in this genome]
GDP-Man biosynthesis, Fru-6P => GDP-Man (M01000)
GDP-D-Rha biosynthesis, GDP-Man => GDP-D-Rha (M01018)
